Chromatin organisation > post-translational histone modification > histone acetylation > NuA4 histone acetyltransferase complex > Piccolo module
Prasinoderma coloniale, MapMan bin assignment (PLAZA 5.0)

Identifier: 12.3.1.1.1
Parent bin: Chromatin organisation > post-translational histone modification > histone acetylation > NuA4 histone acetyltransferase complex
Child terms with annotated genes: Chromatin organisation > post-translational histone modification > histone acetylation > NuA4 histone acetyltransferase complex > Piccolo module > component EPL1 (1); Chromatin organisation > post-translational histone modification > histone acetylation > NuA4 histone acetyltransferase complex > Piccolo module > component EAF6 (1); Chromatin organisation > post-translational histone modification > histone acetylation > NuA4 histone acetyltransferase complex > Piccolo module > acetyltransferase component HAM (2)

Chromatin organisation > post-translational histone modification > histone acetylation > NuA4 histone acetyltransferase complex > Piccolo module > component EPL1 (1):
- PRCOL_00004606

Chromatin organisation > post-translational histone modification > histone acetylation > NuA4 histone acetyltransferase complex > Piccolo module > component EAF6 (1):
PRCOL_00002727

Chromatin organisation > post-translational histone modification > histone acetylation > NuA4 histone acetyltransferase complex > Piccolo module > acetyltransferase component HAM (2):
- PRCOL_00001934
- PRCOL_00006094
